Organism: Secale cereale
Source: MapMan bin assignment (PLAZA 5.0)

Genes assigned to this bin (2):
- GWHGASIY003004
- GWHGASIY003007

MapMan bin: Vesicle trafficking > Golgi-ER retrograde trafficking > vesicle tethering > COG tethering complex > component COG5
Identifier: 22.2.3.1.5
Parent bin: Vesicle trafficking > Golgi-ER retrograde trafficking > vesicle tethering > COG tethering complex
